Organism: Succinivibrio dextrinosolvens. Proteins placed by automatic annotation (unreviewed entries).

Sub-pathway: 5-phospho-alpha-D-ribose 1-diphosphate from D-ribose 5-phosphate (route I)
Step 1 of 1: ribose-phosphate diphosphokinase (EC 2.7.6.1). Genes: prs (SAMN04487865_101335, A0A662ZAL1), prs (SAMN04487865_11331, A0A662ZDJ0)
  D-ribose 5-phosphate + ATP = 5-phospho-alpha-D-ribose 1-diphosphate + AMP + H(+) [RHEA:15609]

Pathway: 5-phospho-alpha-D-ribose 1-diphosphate biosynthesis (metabolic intermediate biosynthesis) in Succinivibrio dextrinosolvens.
